EMBL GEMs Streptomyces mobaraensis NBRC 13819 DSM 40847, a genome-scale metabolic model of Streptomyces mobaraensis NBRC 13819 DSM 40847: subsystems with one or two reactions
The model file names no subsystems; reactions are grouped by the subsystem or pathway that their identifiers have in BiGG, VMH, KEGG or MetaCyc, so a group may be only a fragment of its pathway.

Benzoate degradation
1. 3-oxoadipyl-CoA thiolase, EC 2.3.1.174
   CoA + 3-Oxoadipyl-CoA -> Acetyl-CoA + Succinyl-CoA  (cytosol)
   Genes: WP_004950066.1

Urea cycle and metabolism of amino groups
1. 4-Aminobutyraldehyde:NAD+ oxidoreductase, EC 1.2.1.3
   4-Aminobutanal + H2O + NADP+ -> 4-Aminobutanoate + 2 H+ + NADPH  (cytosol)
   Genes: WP_004952188.1

Aminosugars metabolism
1. Phosphoacetylglucosamine mutase, EC 5.4.2.3
   N-Acetyl-D-glucosamine 6-phosphate <-> N-Acetyl-D-glucosamine 1-phosphate  (cytosol)
   Genes: WP_004951315.1

Nucleotides
1. Adenylate kinase (d form)
   DAMP + DATP <-> 2 DADP  (cytosol)
   Genes: WP_004946644.1
2. Sulfate adenylyltransferase, EC 2.7.7.4
   ATP + H+ + Sulfate -> Adenosine 5'-phosphosulfate + Diphosphate  (cytosol)
   Genes: WP_004949395.1 and WP_004949397.1

Purine synthesis
1. Adenosine kinase
   Adenosine + GTP -> AMP + GDP + H+  (cytosol)
   Genes: WP_004954097.1
2. Adenosine kinase
   Adenosine + DGTP -> AMP + DGDP + H+  (cytosol)
   Genes: WP_004954097.1

Transport of unknown mechanism
1. Acetamide transport, extracellular
   Acetamide [extracellular space] <-> Acetamide [cytosol]

Coenzymes and prosthetic groups
1. 4 amino 5 hydroxymethyl 2 methylpyrimidine synthetase
   5-amino-1-(5-phospho-D-ribosyl)imidazole + H2O -> 4-Amino-5-hydroxymethyl-2-methylpyrimidine + Glycolaldehyde + 0.5 O2 + Phosphate  (cytosol)
   Genes: WP_004948376.1
2. Biotin synthase, EC 2.8.1.6
   Dethiobiotin + 2 Sulfur -> Biotin + H+ + Hydrogen sulfide  (cytosol)
   Genes: WP_004946376.1

IMP Biosynthesis
1. Phosphoribosylaminoimidazole carboxylase, EC 4.1.1.21
   5-amino-1-(5-phospho-D-ribosyl)imidazole + CO2 <-> 5-amino-1-(5-phospho-D-ribosyl)imidazole-4-carboxylate + H+  (cytosol)
   Genes: (WP_004952290.1 and WP_078588223.1) or (WP_004953458.1 and WP_078588223.1)

Purine metabolism
1. Allantoin transport in via proton symport
   Allantoin [extracellular space] + H+ [extracellular space] <-> Allantoin [cytosol] + H+ [cytosol]
2. Nucleoside diphosphate kinase  ATPIDP, EC 2.7.4.6
   ATP + IDP -> ADP + ITP  (cytosol)
   Genes: WP_004950901.1

Ubiquinone Biosynthesis
1. S-adenosylmethione:2-demthylmenaquinone methyltransferase (menaquinone 8)
   2-Demethylmenaquinone 8 + S-Adenosyl-L-methionine + H+ -> S-Adenosyl-L-homocysteine + Menaquinol 8  (cytosol)
   Genes: WP_004955969.1

Glycine, serine and threonine metabolism
1. Betaine-aldehyde dehydrogenase, EC 1.2.1.8
   Betaine aldehyde + H2O + NAD+ -> Glycine betaine + 2 H+ + NADH  (cytosol)
   Genes: WP_004942134.1 or WP_004945700.1
2. Glycine-cleavage complex, EC 1.4.4.2
   Glycine + H+ + Lipoylprotein -> CO2 + S Aminomethyldihydrolipoylprotein  (cytosol)
   Genes: WP_004947195.1

Alternate Carbon and Nitrogen source, Amines and Polyamines Metabolism
1. Betaine-aldehyde dehydrogenase, EC 1.2.1.8
   Betaine aldehyde + H2O + NADP+ -> Glycine betaine + 2 H+ + NADPH  (cytosol)
   Genes: WP_004942134.1

Aromatic Compounds Degradation, Toluene Pathway
1. Catechol 2 3 dioxygenase, EC 1.13.11.2
   O2 + Catechol -> 2-Hydroxymuconate semialdehyde  (cytosol)
   Genes: WP_004941491.1
2. 2 hydroxymuconic semi aldehyde, EC 3.7.1.9
   H2O + 2-Hydroxymuconate semialdehyde -> Formate + 2 H+ + 2-Oxopent-4-enoate  (cytosol)
   Genes: WP_004944061.1

Cellulose Metabolism
1. Cellobiose phosphorylase, EC 2.4.1.20
   Phosphate + Cellobiose <-> D-Glucose 1-phosphate + D-Glucose  (cytosol)

Folate biosynthesis
1. Dihydroneopterin aldolase
   Dihydroneopterin -> Glycolaldehyde + 2 Amino 4 hydroxy 6 hydroxymethyl 7 8 dihydropteridine  (cytosol)
   Genes: WP_004940402.1
2. PABB, EC 2.6.1.85
   Chorismate + Ammonium -> 4-amino-4-deoxychorismate + H2O  (cytosol)
   Genes: WP_004940123.1

UTP/CTP de novo Synthesis
1. DHORD3, EC 1.3.3.1
   (S)-Dihydroorotate + Menaquinone 6 <-> Orotate + Menaquinol 6  (cytosol)
   Genes: WP_004948673.1

Fructose and mannose metabolism
1. D Fructose 1 phosphate D glyceraldehyde 3 phosphate lyase, EC 4.1.2.13
   D-Fructose 1-phosphate <-> Dihydroxyacetone phosphate + D-Glyceraldehyde  (cytosol)
   Genes: WP_004954546.1
2. Mannose 1 phosphate guanylyltransferase, EC 2.7.7.13
   GTP + H+ + D-Mannose 1-phosphate -> GDP-D-mannose + Diphosphate  (cytosol)
   Genes: WP_004942539.1 or WP_004947168.1 or WP_040892061.1 or WP_078587985.1

Methane metabolism
1. Formate dehydrogenase, EC 1.2.1.2
   Formate + NAD+ -> CO2 + NADH  (cytosol)
   Genes: WP_004942136.1 and WP_004953061.1

Energy Metabolism
1. Flavodoxin : nadp reductase
   2 Flavodoxin reduced + H+ + NADH + 2 NADP+ <-> 2 Flavodoxin semi oxidized + NAD+ + 2 NADPH  (cytosol)

Respiratory chain
1. FRDO, EC 1.18.1.2
   NADP+ + Reduced ferredoxin <-> H+ + NADPH + Oxidized ferredoxin  (cytosol)
   Genes: WP_004941699.1 and WP_004941702.1
2. LDH D1
   D-Lactate + Menaquinone 6 -> Pyruvate + Menaquinol 6  (cytosol)
   Genes: WP_004950492.1

One carbon pool by folate
1. Glycine cleavage complex, EC 2.1.2.10
   5,6,7,8-Tetrahydrofolate + S Aminomethyldihydrolipoylprotein -> 5,10-Methylenetetrahydrofolate + Ammonium + Dihydrolipolprotein  (cytosol)
   Genes: WP_004949854.1 or (WP_004949854.1 and WP_004949856.1)

Glyoxylate and dicarboxylate metabolism
1. Glycolate oxidase, EC 1.1.3.15
   Glycolate + O2 -> Glyoxylate + Hydrogen peroxide  (cytosol)
   Genes: WP_004951049.1
2. Glyoxylate oxidase
   Glyoxylate + H2O + NAD+ -> 2 H+ + NADH + Oxalate  (cytosol)
   Genes: WP_004940349.1 or WP_004943823.1 or WP_004952188.1

Terpenoid backbone biosynthesis
1. Hydroxymethylglutaryl-CoA lyase, EC 4.1.3.4
   Hydroxymethylglutaryl CoA -> Acetoacetate + Acetyl-CoA  (cytosol)
   Genes: WP_004953572.1

Fatty acid elongation
1. B-ketoacyl synthetase (palmitate, n-C16:0), EC 2.3.1.85
   Acetyl-CoA + 20 H+ + 7 Malonyl-CoA + 14 NADPH -> 7 CO2 + 8 CoA + 6 H2O + Hexadecanoate (n-C16:0) + 14 NADP+  (cytosol)
   Genes: WP_004946043.1 and WP_004946776.1

Channel-type facilitator
1. Potassium transport out via proton antiport
   Potassium [cytosol] + H+ [extracellular space] -> H+ [cytosol] + Potassium [extracellular space]
   Genes: WP_004950498.1 or WP_004953814.1
2. Nitrite transport, extracellular
   Nitrite [cytosol] -> Nitrite [extracellular space]
   Genes: WP_004941447.1

Starch and sucrose metabolism
1. Alpha glucosidase, EC 3.2.1.20
   H2O + Maltose -> 2 D-Glucose  (cytosol)
   Genes: WP_004938576.1
2. Maltose phosphorylase, EC 2.4.1.8
   Maltose + Phosphate -> D-Glucose + Beta D Glucose 1 phosphate  (cytosol)
   Genes: WP_004955216.1

Photosynthesis
1. Mehler reaction, EC 1.6.3.2
   H+ + NADPH + 0.5 O2 -> H2O + NADP+  (cytosol)
   Genes: WP_004948538.1 or WP_004954560.1

Inositol phosphate metabolism
1. Myo Inositol 1 phosphate synthase, EC 5.5.1.4
   D-Glucose 6-phosphate -> 1D-myo-Inositol 1-phosphate  (cytosol)
   Genes: WP_004950656.1

1 2 Propanediol Catabolism
1. Methylmalonate-semialdehyde dehydrogenase (propanol), EC 1.2.1.87
   CoA + NAD+ + Propanal <-> H+ + NADH + Propanoyl-CoA  (cytosol)
   Genes: WP_004939131.1

Inositol Metabolism
1. Methylmalonate-semialdehyde dehydrogenase (malonic semialdehyde), EC 1.2.1.27
   CoA + Malonate semialdehyde + NAD+ -> Acetyl-CoA + CO2 + NADH  (cytosol)
   Genes: WP_004939131.1 or WP_004942997.1

Sugar Metabolism
1. MOTS
   Maltoheptaose -> Maltooligosyltrehalose  (cytosol)
   Genes: WP_004949366.1
2. MOTH
   H2O + Maltooligosyltrehalose -> Maltopentaose + Trehalose  (cytosol)
   Genes: WP_004949354.1

NAD Metabolism
1. Nicotinate-mononucleotide adenylyltransferase, EC 6.3.5.1
   ATP + Deamino-NAD+ + L-Glutamine + H2O -> AMP + L-Glutamate + H+ + NAD+ + Diphosphate  (cytosol)
   Genes: WP_004938657.1 or WP_004938865.1
2. Nicotinamide ribonucleotide phosphohydrolase, EC 3.1.3.5
   H2O + NMN -> Phosphate + N Ribosylnicotinamide C11H15N2O5  (cytosol)

Nicotinate and nicotinamide metabolism
1. NAPRTase, EC 2.4.2.11
   H+ + Nicotinate + 5-Phospho-alpha-D-ribose 1-diphosphate -> Nicotinate D-ribonucleotide + Diphosphate  (cytosol)
   Genes: WP_004951064.1

Other
1. Ammomnium proton dissociation
   H+ + Ammonia <-> Ammonium  (cytosol)
   Genes: none (spontaneous)

Biomass and maintenance functions
1. Nucleoside-triphosphatase (ATP), EC 3.6.4.9
   ATP + H2O -> ADP + H+ + Phosphate  (cytosol)
   Genes: WP_004937511.1 or WP_004945726.1 or WP_004946292.1 or WP_004949411.1
2. ATP maintenance requirement, EC 3.6.1.15, 3.6.1.3, 3.6.1.5
   ATP + H2O -> ADP + H+ + Phosphate  (cytosol)
   Genes: none (spontaneous)

Nitrite metabolism
1. NTRARz
   Nitrate + Reduced thioredoxin -> H2O + Nitrite + Oxidized thioredoxin  (cytosol)
   Genes: WP_004941956.1

Gluconeogenesis
1. Pyruvate dehydrogenase (lipoamide), EC 1.2.4.1
   H+ + Pyruvate + Lipoamide -> CO2 + S-Acetyldihydrolipoamide  (cytosol)
   Genes: WP_004939968.1 and WP_004940000.1
2. Pyruvate dehydrogenase (dihydrolipoamide) reversible, EC 2.3.1.12
   CoA + S-Acetyldihydrolipoamide <-> Acetyl-CoA + Dihydrolipoamide  (cytosol)
   Genes: WP_004939972.1

Respiration
1. Polyphosphate kinase
   ATP + Diphosphate -> ADP + Inorganic triphosphate  (cytosol)
   Genes: WP_004943935.1

CoA Biosynthesis
1. 4'-Phosphopantothenate:L-cysteine ligase, EC 6.3.2.5
   D-4'-Phosphopantothenate + ATP + L-Cysteine -> N-((R)-4-Phosphopantothenoyl)-L-cysteine + AMP + H+ + Diphosphate  (cytosol)
   Genes: WP_004948653.1

Vitamin B6 metabolism
1. Pyridoxine oxidase, EC 1.4.3.5
   O2 + Pyridoxine -> Hydrogen peroxide + Pyridoxal  (cytosol)
   Genes: WP_004946105.1

Pyridoxine Metabolism
1. Pyridoxal oxidase, EC 1.4.3.5
   2 Hydrogen peroxide + Pyridoxamine -> 2 H2O + Ammonium + 0.5 O2 + Pyridoxal  (cytosol)
   Genes: WP_004946105.1

Alternate Carbon source
1. Raffinose hydrolase, EC 3.2.1.26
   H2O + Raffinose -> D-Fructose + Melibiose  (periplasm)

Cofactor Metabolism
1. SHCHF2
   Fe2+ + Sirohydrochlorin 2 -> 2 H+ + Siroheme  (cytosol)
   Genes: WP_004942273.1

Alanine, aspartate and glutamate metabolism
1. Serine-pyruvate aminotransferase, EC 2.6.1.51
   Pyruvate + L-Serine <-> L-Alanine + Hydroxypyruvate  (cytosol)
   Genes: WP_040892391.1

Oxidoreduction of electron transfer metabolites
1. Succinyl-coA reductase (NADPH), EC 1.2.1.76
   H+ + NADPH + Succinyl-CoA <-> CoA + NADP+ + Succinic semialdehyde  (cytosol)
   Genes: WP_004950012.1

Lipopolysaccharide biosynthesis
1. DTDP-4-dehydrorhamnose reductase, EC 1.1.1.133
   DTDP-L-rhamnose + NADP+ <-> DTDP-4-dehydro-6-deoxy-L-mannose + H+ + NADPH  (cytosol)

Cofactor and Prosthetic Group Metabolism
1. Hydrogen peroxide reductase (thioredoxin), EC 1.11.1.16
   Hydrogen peroxide + Reduced thioredoxin -> 2 H2O + Oxidized thioredoxin  (cytosol)
   Genes: (WP_004946825.1 and WP_004951099.1) or (WP_004951099.1 and WP_004955420.1)

Tryptophan metabolism
1. Tryptophan transaminase, EC 2.6.1.27
   2-Oxoglutarate + L-Tryptophan <-> L-Glutamate + Indolepyruvate  (cytosol)
   Genes: WP_004939269.1 or WP_004942176.1 or WP_040891324.1 or WP_078588125.1

Aminosugar metabolism
1. UDP-N-acetyl-D-glucosamine 2-epimerase (Hydrolysis), EC 5.1.3.7
   H2O + UDP-N-acetyl-D-glucosamine -> N-Acetyl-D-mannosamine + H+ + UDP  (cytosol)
   Genes: WP_004949744.1 or WP_004950892.1

UREA CYCLE
1. Urease, EC 3.5.1.5
   2 H+ + H2O + Urea -> CO2 + 2 Ammonium  (cytosol)
   Genes: WP_004946315.1 and WP_004946319.1 and WP_040890248.1